S-adenosyl-L-methionine biosynthesis in Metabacillus mangrovi

Class: Amino-acid biosynthesis. Proteins placed by automatic annotation (unreviewed entries).

Sub-pathway: S-adenosyl-L-methionine from L-methionine
Step 1 of 1: methionine adenosyltransferase (EC 2.5.1.6). Genes: metK (GKZ89_13760, A0A7X2V5H7)
  L-methionine + ATP + H2O = S-adenosyl-L-methionine + phosphate + diphosphate [RHEA:21080]
